# Valine, leucine and isoleucine degradation - Natronorubrum aibiense
KEGG pathway nas00280
Organism: Natronorubrum aibiense (Prokaryotes > Archaea > Methanobacteriota > Natronorubrum)
The steps and any description are KEGG's general ones. This genome's genes are matched to them by orthology.
Class: Metabolism > Amino acid metabolism

Propanoyl-CoA metabolism, propanoyl-CoA => succinyl-CoA (module M00741, complete in this genome):
(1) Propanoyl-CoA => (S)-Methylmalonyl-CoA. ATP + Propanoyl-CoA + HCO3- <=> ADP + Orthophosphate + (S)-Methylmalonyl-CoA (R01859, EC 6.4.1.3). Catalysed by acetyl-CoA/propionyl-CoA/long-chain acyl-CoA carboxylase, biotin carboxylase, biotin carboxyl carrier protein: GCU68_15425, GCU68_20970, GCU68_06280; acetyl-CoA/propionyl-CoA carboxylase carboxyl transferase subunit: GCU68_15395; acetyl-CoA/propionyl-CoA carboxylase, PccX subunit: GCU68_15400.
(2) (S)-Methylmalonyl-CoA <=> (R)-Methylmalonyl-CoA. (R)-Methylmalonyl-CoA <=> (S)-Methylmalonyl-CoA (R02765, EC 5.1.99.1). Catalysed by methylmalonyl-CoA/ethylmalonyl-CoA epimerase: GCU68_16840, mce (GCU68_14420).
(3) (R)-Methylmalonyl-CoA <=> Succinyl-CoA (R00833, EC 5.4.99.2). Catalysed by methylmalonyl-CoA mutase, N-terminal domain: GCU68_14405, GCU68_20450; methylmalonyl-CoA mutase, C-terminal domain: GCU68_10450, GCU68_20460.

Further reactions:
L-Leucine <=> 4-Methyl-2-oxopentanoate. L-Leucine + 2-Oxoglutarate <=> 4-Methyl-2-oxopentanoate + L-Glutamate (R01090, EC 2.6.1.42). Catalysed by branched-chain amino acid aminotransferase: GCU68_01220, GCU68_12695.
Enzyme N6-(dihydrolipoyl)lysine => Enzyme N6-(lipoyl)lysine. Enzyme N6-(dihydrolipoyl)lysine + NAD+ <=> Enzyme N6-(lipoyl)lysine + NADH + H+ (R07618, EC 1.8.1.4). Catalysed by dihydrolipoyl dehydrogenase: lpdA (GCU68_07600).
3-Methylbutanoyl-CoA => 3-Methylcrotonyl-CoA. 3-Methylbutanoyl-CoA + FAD <=> 3-Methylcrotonyl-CoA + FADH2 (R04095, EC 1.3.8.7). Catalysed by acyl-CoA dehydrogenase: GCU68_04220, GCU68_16475, GCU68_20765, GCU68_06285, GCU68_02215.
(S)-2-Methylbutanoyl-CoA => 2-Methylbut-2-enoyl-CoA. (S)-2-Methylbutanoyl-CoA + Acceptor <=> 2-Methylbut-2-enoyl-CoA + Reduced acceptor (R03172, EC 1.3.8.7). Catalysed by acyl-CoA dehydrogenase: GCU68_04220, GCU68_16475, GCU68_20765, GCU68_06285, GCU68_02215.
2-Methylacetoacetyl-CoA => Propanoyl-CoA + Acetyl-CoA. Propanoyl-CoA + Acetyl-CoA <=> CoA + 2-Methylacetoacetyl-CoA (R00927, EC 2.3.1.16). Catalysed by acetyl-CoA acyltransferase: GCU68_04615, GCU68_17850, GCU68_16470.
Acetyl-CoA <=> Acetoacetyl-CoA. 2 Acetyl-CoA <=> CoA + Acetoacetyl-CoA (R00238, EC 2.3.1.16, 2.3.1.9). Catalysed by acetyl-CoA C-acetyltransferase: GCU68_15480, GCU68_10430, GCU68_19425, GCU68_19440, GCU68_20740, GCU68_20405, GCU68_06700; acetyl-CoA acyltransferase: GCU68_04615, GCU68_17850, GCU68_16470.
Acetyl-CoA + Acetoacetyl-CoA => (S)-3-Hydroxy-3-methylglutaryl-CoA. (S)-3-Hydroxy-3-methylglutaryl-CoA + CoA <=> Acetyl-CoA + H2O + Acetoacetyl-CoA (R01978, EC 2.3.3.10). Catalysed by hydroxymethylglutaryl-CoA synthase: GCU68_16380, GCU68_19445.
2-Methylpropanoyl-CoA => 2-Methylprop-2-enoyl-CoA. 2-Methylpropanoyl-CoA + Acceptor <=> 2-Methylprop-2-enoyl-CoA + Reduced acceptor (R02661, EC 1.3.8.7). Catalysed by acyl-CoA dehydrogenase: GCU68_04220, GCU68_16475, GCU68_20765, GCU68_06285, GCU68_02215.
(S)-Methylmalonate semialdehyde => Methylmalonate. (S)-Methylmalonate semialdehyde + NAD+ + H2O <=> Methylmalonate + NADH + H+ (R03869, EC 1.2.1.3). Catalysed by aldehyde dehydrogenase (NAD+): GCU68_18690, GCU68_19795, GCU68_12300, GCU68_20040.
L-Valine <=> 3-Methyl-2-oxobutanoic acid. L-Valine + 2-Oxoglutarate <=> 3-Methyl-2-oxobutanoic acid + L-Glutamate (R01214, EC 2.6.1.42). Catalysed by branched-chain amino acid aminotransferase: GCU68_01220, GCU68_12695.
2-Methyl-3-oxopropanoate => Propanoyl-CoA. 2-Methyl-3-oxopropanoate + CoA + NAD+ <=> Propanoyl-CoA + CO2 + NADH + H+ (R00922, EC 1.2.1.27). Catalysed by malonate-semialdehyde dehydrogenase (acetylating) / methylmalonate-semialdehyde dehydrogenase: mmsA (GCU68_18730), mmsA (GCU68_19385).
L-Isoleucine <=> (S)-3-Methyl-2-oxopentanoic acid. L-Isoleucine + 2-Oxoglutarate <=> (S)-3-Methyl-2-oxopentanoic acid + L-Glutamate (R02199, EC 2.6.1.42). Catalysed by branched-chain amino acid aminotransferase: GCU68_01220, GCU68_12695.

Modules complete in this genome:
Propanoyl-CoA metabolism, propanoyl-CoA => succinyl-CoA (M00741)
